Organism: Malus baccata. Proteins placed by automatic annotation (unreviewed entries).

Member: gamma-glutamyltransferase (EC 2.3.2.2); glutathione gamma-glutamate hydrolase (EC 3.4.19.13). Genes: C1H46_026849 (A0A540LME7)
  an N-terminal (5-L-glutamyl)-[peptide] + an alpha-amino acid = 5-L-glutamyl amino acid + an N-terminal L-alpha-aminoacyl-[peptide] [RHEA:23904]
  glutathione + H2O = L-cysteinylglycine + L-glutamate [RHEA:28807]
  an S-substituted glutathione + H2O = an S-substituted L-cysteinylglycine + L-glutamate [RHEA:59468]
Member: glutathione gamma-glutamate hydrolase (EC 3.4.19.13); gamma-glutamyltransferase (EC 2.3.2.2). Genes: C1H46_043848 (A0A540K8S6)
  glutathione + H2O = L-cysteinylglycine + L-glutamate [RHEA:28807]
  an N-terminal (5-L-glutamyl)-[peptide] + an alpha-amino acid = 5-L-glutamyl amino acid + an N-terminal L-alpha-aminoacyl-[peptide] [RHEA:23904]
  an S-substituted glutathione + H2O = an S-substituted L-cysteinylglycine + L-glutamate [RHEA:59468]

Pathway: glutathione metabolism (sulfur metabolism) in Malus baccata.
